(R)-mevalonate biosynthesis in Cocos nucifera

Class: Metabolic intermediate biosynthesis. Proteins placed by automatic annotation (unreviewed entries).

Sub-pathway: (R)-mevalonate from acetyl-CoA
Step 2 of 3: hydroxymethylglutaryl-CoA synthase (EC 2.3.3.10). Genes: COCNU_07G007290 (A0A8K0IFQ1), COCNU_08G006410 (A0A8K0II68), COCNU_09G001300 (A0A8K0IIW5)
  acetoacetyl-CoA + acetyl-CoA + H2O = (3S)-3-hydroxy-3-methylglutaryl-CoA + CoA + H(+) [RHEA:10188]
Step 3 of 3: hydroxymethylglutaryl-CoA reductase (NADPH) (EC 1.1.1.34). Genes: COCNU_01G007430 (A0A8K0HVB7), COCNU_11G010240 (A0A8K0IPS1), COCNU_08G004370 (A0A8K0N608), COCNU_11G001040 (A0A8K0N907)
  (R)-mevalonate + 2 NADP(+) + CoA = (3S)-3-hydroxy-3-methylglutaryl-CoA + 2 NADPH + 2 H(+) [RHEA:15989]
